Complex: Predicted complex IFNA2-IFNA5
Organism: Homo sapiens
Complex Portal accession: CPX-19604

Components:
1. IFNA2 (Interferon alpha-2, UniProt P01563)
2. IFNA5 (Interferon alpha-5, UniProt P01569)

hu.MAP: huMAP3_02327.1
Evidence: machine learning method evidence used in automatic assertion (ECO:0008004)